A KEGG organism pathway
Organism: Candidatus Karelsulcia muelleri DMIN (Prokaryotes > Bacteria > Bacteroidota > Karelsulcia)
Derived from the reference map by orthology, which does not show that the pathway is active here.

Reaction sequence 1 (genes listed for only part of it):
1. L-Aspartate => 4-Phospho-L-aspartate. ATP + L-Aspartate <=> ADP + 4-Phospho-L-aspartate (R00480, EC 2.7.2.4). Catalysed by aspartate kinase: DMIN_00360; bifunctional aspartokinase / homoserine dehydrogenase 1: DMIN_01370.
2. 4-Phospho-L-aspartate => L-Aspartate 4-semialdehyde. L-Aspartate 4-semialdehyde + Orthophosphate + NADP+ <=> 4-Phospho-L-aspartate + NADPH + H+ (R02291, EC 1.2.1.11). Catalysed by aspartate-semialdehyde dehydrogenase: DMIN_01970.
3. L-Aspartate 4-semialdehyde => (2S,4S)-4-Hydroxy-2,3,4,5-tetrahydrodipicolinate. L-Aspartate 4-semialdehyde + Pyruvate <=> (2S,4S)-4-Hydroxy-2,3,4,5-tetrahydrodipicolinate + H2O (R10147, EC 4.3.3.7). Catalysed by 4-hydroxy-tetrahydrodipicolinate synthase: DMIN_01710.
4. (2S,4S)-4-Hydroxy-2,3,4,5-tetrahydrodipicolinate => 2,3,4,5-Tetrahydrodipicolinate. 2,3,4,5-Tetrahydrodipicolinate + NAD+ + H2O <=> (2S,4S)-4-Hydroxy-2,3,4,5-tetrahydrodipicolinate + NADH + H+ (R04198, EC 1.17.1.8). Catalysed by 4-hydroxy-tetrahydrodipicolinate reductase: DMIN_01730. Alternatively: 2,3,4,5-Tetrahydrodipicolinate + NADP+ + H2O <=> (2S,4S)-4-Hydroxy-2,3,4,5-tetrahydrodipicolinate + NADPH + H+ (R04199, EC 1.17.1.8). Catalysed by 4-hydroxy-tetrahydrodipicolinate reductase: DMIN_01730.
5. 2,3,4,5-Tetrahydrodipicolinate => N-Succinyl-2-L-amino-6-oxoheptanedioate. Succinyl-CoA + 2,3,4,5-Tetrahydrodipicolinate + H2O <=> CoA + N-Succinyl-2-L-amino-6-oxoheptanedioate (R04365, EC 2.3.1.117). Catalysed by 2,3,4,5-tetrahydropyridine-2,6-dicarboxylate N-succinyltransferase: DMIN_00930.
6. N-Succinyl-2-L-amino-6-oxoheptanedioate <=> N-Succinyl-LL-2,6-diaminoheptanedioate. N-Succinyl-LL-2,6-diaminoheptanedioate + 2-Oxoglutarate <=> N-Succinyl-2-L-amino-6-oxoheptanedioate + L-Glutamate (R04475, EC 2.6.1.17). Catalysed by acetylornithine/N-succinyldiaminopimelate aminotransferase: DMIN_01070.
7. N-Succinyl-LL-2,6-diaminoheptanedioate => LL-2,6-Diaminoheptanedioate. Reaction R02734. No gene is listed for this step.
8. LL-2,6-Diaminoheptanedioate <=> meso-2,6-Diaminoheptanedioate (R02735, EC 5.1.1.7). Catalysed by diaminopimelate epimerase: DMIN_02430.
9. meso-2,6-Diaminoheptanedioate => L-Lysine. meso-2,6-Diaminoheptanedioate <=> L-Lysine + CO2 (R00451, EC 4.1.1.20). Catalysed by diaminopimelate decarboxylase: DMIN_01260.

Further reactions:
- L-Homoserine <=> L-Aspartate 4-semialdehyde. L-Homoserine + NAD+ <=> L-Aspartate 4-semialdehyde + NADH + H+ (R01773, EC 1.1.1.3). Catalysed by bifunctional aspartokinase / homoserine dehydrogenase 1: DMIN_01370.
- L-Homoserine <=> L-Aspartate 4-semialdehyde. L-Homoserine + NADP+ <=> L-Aspartate 4-semialdehyde + NADPH + H+ (R01775, EC 1.1.1.3). Catalysed by bifunctional aspartokinase / homoserine dehydrogenase 1: DMIN_01370.

Compounds on the reference map, across all species:
Acetyl-CoA; 2-Oxoglutarate; L-Lysine; L-Aspartate; L-Homoserine; 2-Oxoadipate; L-Aspartate 4-semialdehyde; N6-(L-1,3-Dicarboxypropyl)-L-lysine; LL-2,6-Diaminoheptanedioate; meso-2,6-Diaminoheptanedioate; L-2-Aminoadipate; (R)-2-Hydroxybutane-1,2,4-tricarboxylate; 4-Phospho-L-aspartate; L-2-Amino-6-oxoheptanedioate; 2,3,4,5-Tetrahydrodipicolinate; (Z)-But-1-ene-1,2,4-tricarboxylate; L-2-Aminoadipate 6-semialdehyde; N6-Acetyl-LL-2,6-diaminoheptanedioate; N-Succinyl-LL-2,6-diaminoheptanedioate; N-Succinyl-2-L-amino-6-oxoheptanedioate; UDP-N-acetylmuramoyl-L-alanyl-gamma-D-glutamyl-meso-2,6-diaminopimelate; UDP-N-acetylmuramoyl-L-alanyl-D-glutamyl-6-carboxy-L-lysyl-D-alanyl-D-alanine; alpha-Aminoadipoyl-S-acyl enzyme; N-Acetyl-L-2-amino-6-oxopimelate; L-2-Aminoadipate adenylate; Homoisocitrate; L-Pyrrolysine; LysW-gamma-L-alpha-aminoadipate; LysW-gamma-L-alpha-aminoadipyl 6-phosphate; LysW-gamma-L-alpha-aminoadipate 6-semialdehyde; LysW-gamma-L-lysine; (2S,4S)-4-Hydroxy-2,3,4,5-tetrahydrodipicolinate; (2R,3R)-3-Methylornithine; (2R,3R)-3-Methylornithinyl-N6-lysine; (2R,3R)-3-Methylglutamyl-5-semialdehyde-N6-lysine

The pathway described above: Lysine biosynthesis - Candidatus Karelsulcia muelleri DMIN
KEGG pathway smh00300
Class: Metabolism > Amino acid metabolism

Related pathways:
- Glycolysis / Gluconeogenesis; Citrate cycle (TCA cycle); Alanine, aspartate and glutamate metabolism; Glycine, serine and threonine metabolism; Lysine degradation; Pyruvate metabolism
